MapMan bin: External stimuli response > light > UV-A/blue light > zeitlupe-mediated photoperception > substrate adaptor of SCF E3 ubiquitin ligase complex (ADO)
Species: Punica granatum
Database: MapMan bin assignment (PLAZA 5.0)
Identifier: 26.1.2.3.1
Parent bin: External stimuli response > light > UV-A/blue light > zeitlupe-mediated photoperception

Genes assigned to this bin (2):
- PGR142G0602
- PGR044G1808
